Organism: Oryza barthii
Source: ObarthiiCyc enzyme list, placed on PMN pathways by enzyme name (computationally predicted pathway/genome database)

Reactions in order:
1. 1-palmitoyl-2-linoleoyl-phosphatidylcholine + a reduced [NADPH-hemoprotein reductase] + dioxygen => 1-palmitoyl-2-vernoloyl-phosphatidylcholine + an oxidized [NADPH-hemoprotein reductase] + H2O (EC 1.14.14.M33)
   enzyme: linoleate epoxidase, encoded by OBART01G14730, OBART10G01970, OBART04G11620, OBART10G15600, OBART10G15640, OBART02G00700, OBART10G15670

Genes (7): OBART01G14730, OBART10G01970, OBART04G11620, OBART10G15600, OBART10G15640, OBART02G00700, OBART10G15670

This is the pathway vernolate biosynthesis II

Identifier: PWY-7634
Synonyms: vernolic acid biosynthesis II
Pathway class: Vernolate Biosynthesis
Linked pathways: a [glycerolipid]-linoleate -> linoleate biosynthesis I (plants)
Expected taxonomic range: Viridiplantae
Expected taxonomic range: Viridiplantae
References: PMID 8267615, 8489257, 11842164, 9572738

Summary (from the reference record of this pathway):
General Background Vernolate (vernolic acid) is an unusual fatty acid with an 18-carbon chain that contains a cis double bond at position 9 and an epoxy group at positions 12-13. This unusual fatty acid is found in high concentration (from 60 up to 75%) in seed oils of several Asteraceae genera, including Stokesia, Vernonia, and Crepis [PMID 7033990], as well as certain Euphorbiaceae species such as Euphorbia lagascae and Bernardia pulchella. Small amount of vernolate and related epoxy fatty acids are also found in Avena sativa (white oat) [PMID 18707115]. Epoxy fatty acids are valuable products and are widely used as plastisizers. The ability of the epoxy group to crosslink makes vernolate-containing oils useful in adhesives and coating materials such as paint. It can also be used as a precursor of monomeric components of nylon-11 and nylon-12. Several types of enzymes have been reported to catalyze the synthesis of vernolate from linoleate. In Crepis palaestina a fatty acid desaturase-like enzyme is responsible for the epoxidation (see vernolate biosynthesis I) [PMID 9572738]. In the plant Euphorbia lagascae two different enzymes have been described - a peroxygenase that can epoxidize free linoleate to generate vernolate [PMID 8267615, 21784965] (see vernolate biosynthesis III), and a cytochrome P450 enzyme (this pathway). About This Pathway The cytochrome P450 has been reported to act on linoleate bound to phosphatidylcholine [PMID 8489257] as well as on free linoleate [PMID 8267615]. A cDNA encoding the enzyme, CYP726A1, was isolated from Euphorbia lagascae and heterologously expressed in yeast, confirming its proposed activity [PMID 11842164]. Its epoxygenase activity was demonstrated in an in vitro enzyme assay with the labeled substrate sn-1-palmitoyl-sn-2-[1[14C]linoleoyl-phosphatidylcholine. The epoxygenase activity was also demonstrated in an in vivo assay of the transgenic yeast cells when the growth medium was supplied with either linoleate or α-linolenate [PMID 11842164].
